Organism: Fragaria vesca
Source: MapMan bin assignment (PLAZA 5.0)

Porphobilinogen synthase (1):
FvH4_2g27170

Porphobilinogen deaminase (2):
FvH4_4g37020, FvH4_7g04700

Synthase (1):
FvH4_2g34880

MapMan bin: Coenzyme metabolism > tetrapyrrol biosynthesis > uroporphyrinogen III formation
Identifier: 7.12.2
Parent bin: Coenzyme metabolism > tetrapyrrol biosynthesis
Child terms with annotated genes: Coenzyme metabolism > tetrapyrrol biosynthesis > uroporphyrinogen III formation > porphobilinogen synthase (1); Coenzyme metabolism > tetrapyrrol biosynthesis > uroporphyrinogen III formation > porphobilinogen deaminase (2); Coenzyme metabolism > tetrapyrrol biosynthesis > uroporphyrinogen III formation > uroporphyrinogen III synthase (1)
